Pathway: Neuroactive ligand signaling - Vollenhovia emeryi
KEGG pathway vem04082
Organism: Vollenhovia emeryi (Eukaryotes > Animals > Insects > Hymenoptera)
Projected from a reference pathway through KEGG orthologs, so not all of it need apply to this organism.
Class: Environmental Information Processing > Signaling molecules and interaction

## Interactions and regulation (reference wiring, genes placed by orthology)
* Galphaq activates Plc21C/105565508 [PLCB]/105567543 [PLCB].
* Plc21C/105565508 [PLCB]/105567543 [PLCB] is linked to Pkc53E via Diacylglycerol.
* L-Glutamate is linked to mGluR, Nmdar1/Nmdar2/105561191 [GRIN3A], GluRIB and Eaat1/105561179 [SLC1A1] (relation type not given).
* mGluR activates Gbeta5 group (Gbeta5, Galphai, Galphao, Gbeta13F, Ggamma30A, Ggamma1).
* Gbeta5 group inhibits Adcy2 group (Adcy2, Ac3, Adcy8, Ac13E, 105563054 [ADCY5]).
* Calcium cation/Sodium cation is linked to Nmdar1/Nmdar2/105561191 [GRIN3A] (relation type not given).
* Sodium cation is linked to GluRIB (relation type not given).
* Galphas activates Adcy2 group.
* Adcy2 group is linked to 105563021 [PKA] via 3',5'-Cyclic AMP.
* L-Glutamate is linked to VGlut (relation type not given).
* 4-Aminobutanoate is linked to GABA-B-R1 group (GABA-B-R1, GABA-B-R2, 105567862 [GABBR], 105567863 [GABBR]) and Grd group (Grd, Lcch3, Rdl, 105566627 [GABRA]) (relation type not given).
* GABA-B-R1 group activates Gbeta5 group.
* Glycine is linked to alka (relation type not given).
* Cl- is linked to alka (relation type not given).
* 4-Aminobutanoate is linked to VGAT (relation type not given).
* Acetylcholine is linked to mAChR-B/mAChR-A (relation type not given).
* mAChR-B/mAChR-A activates Galphaq.
* Glycine is linked to VGAT (relation type not given).
* Adenosine is linked to 105561585 [ADORA2A] (relation type not given).
* 105561585 [ADORA2A] activates Gbeta5 group.
* ChAT is linked to VAChT via Acetylcholine.
* ATP is linked to MFS18 (relation type not given).
* Dopamine is linked to Dop1, Dop2R and DAT (relation type not given).
* Dop1 activates Galphaq.
* Dop2R activates Gbeta5 group.
* Gbeta5 group inhibits 105563054 [ADCY5].
* Galphas activates 105563054 [ADCY5].
* 105563054 [ADCY5] is linked to 105563021 [PKA] via 3',5'-Cyclic AMP.
* Serotonin is linked to 5-HT2B/5-HT2A, 5-HT7 and 5-HT1 (relation type not given).
* 5-HT1 activates Gbeta5 group.
* 5-HT7 activates Galphas.
* 5-HT2B/5-HT2A activates Galphaq.
* 105567128 [TACR2] activates Galphaq.
* TkR86C/105564150 [TACR3] activates Galphaq.

## Genes
* ChAT (105569893): choline O-acetyltransferase [K00623; EC 2.3.1.6]
* Pkc53E (105559949): protein kinase C, brain isozyme isoform X1 [K02677; EC 2.7.11.13]
* mAChR-B (105560734): muscarinic acetylcholine receptor M3 [K04131]
* mAChR-A (105562689): muscarinic acetylcholine receptor M3 [K04131]
* Dop1 (105568065): dopamine receptor D1 [K04144]
* Dop2R (105565509): dopamine receptor D2 [K04145]
* 5-HT1 (105563368): 5-hydroxytryptamine receptor 1 [K04153]
* 5-HT2B (105559184): 5-hydroxytryptamine receptor 2 [K04157]
* 5-HT2A (105561721): 5-hydroxytryptamine receptor 2 [K04157]
* 5-HT7 (105566213): 5-hydroxytryptamine receptor 7 [K04163]
* 105567128: tachykinin receptor 2 [K04223]
* TkR86C (105560731): tachykinin receptor 3 [K04224]
* 105564150: tachykinin receptor 3 [K04224]
* 105561585: adenosine receptor A2a [K04266]
* 105563021: cAMP-dependent protein kinase catalytic subunit beta-like [K04345; EC 2.7.11.11]
* Ggamma1 (105557581): guanine nucleotide-binding protein G(I)/G(S)/G(O) subunit gamma-12 [K04347]
* Galphao (105569773): guanine nucleotide-binding protein G(o) subunit alpha [K04534]
* Gbeta13F (105566845): guanine nucleotide-binding protein G(I)/G(S)/G(T) subunit beta-1 [K04536]
* Gbeta5 (105565175): guanine nucleotide-binding protein subunit beta-5 [K04539]
* Ggamma30A (105566098): guanine nucleotide-binding protein G(I)/G(S)/G(O) subunit gamma-13 [K04547]
* mGluR (105567507): metabotropic glutamate receptor 3 [K04606]
* GABA-B-R1 (105562477): gamma-aminobutyric acid type B receptor [K04615]
* GABA-B-R2 (105563763): gamma-aminobutyric acid type B receptor [K04615]
* 105567862: gamma-aminobutyric acid type B receptor [K04615]
* 105567863: gamma-aminobutyric acid type B receptor [K04615]
* Galphai (105563807): guanine nucleotide-binding protein G(i) subunit alpha [K04630]
* Galphas (105560140): guanine nucleotide-binding protein G(s) subunit alpha [K04632]
* Galphaq (105569867): guanine nucleotide-binding protein G(q) subunit alpha [K04634]
* DAT (105565420): solute carrier family 6 (neurotransmitter transporter, dopamine) member 3 [K05036]
* Grd (105561926): gamma-aminobutyric acid receptor subunit alpha [K05175]
* 105566627: gamma-aminobutyric acid receptor subunit alpha [K05175]
* Lcch3 (105566628): gamma-aminobutyric acid receptor subunit beta [K05181]
* Rdl (105567127): gamma-aminobutyric acid receptor subunit beta [K05181]
* alka (105563999): glycine receptor alpha-3 [K05195]
* GluRIB (105567126): glutamate receptor 3 [K05199]
* Nmdar1 (105570583): glutamate receptor ionotropic, NMDA 1 [K05208]
* Nmdar2 (105569254): glutamate receptor ionotropic, NMDA 2B [K05210]
* 105561191: glutamate receptor ionotropic, NMDA 3A [K05213]
* 105561179: solute carrier family 1 (neuronal/epithelial high affinity glutamate transporter), member 1 [K05612]
* Eaat1 (105563142): solute carrier family 1 (glial high affinity glutamate transporter), member 3 [K05614]
* Plc21C (105564252): 1-phosphatidylinositol 4,5-bisphosphate phosphodiesterase classes I and II isoform X1 [K05858; EC 3.1.4.11]
* 105565508: 1-phosphatidylinositol 4,5-bisphosphate phosphodiesterase-like isoform X1 [K05858; EC 3.1.4.11]
* 105567543: 1-phosphatidylinositol 4,5-bisphosphate phosphodiesterase-like isoform X1 [K05858; EC 3.1.4.11]
* Adcy2 (105559069): adenylate cyclase 2 [K08042; EC 4.6.1.1]
* Ac3 (105567376): adenylate cyclase 3 [K08043; EC 4.6.1.1]
* 105563054: adenylate cyclase 5 [K08045; EC 4.6.1.1]
* Adcy8 (105566125): adenylate cyclase 8 [K08048; EC 4.6.1.1]
* Ac13E (105564754): adenylate cyclase 9 [K08049; EC 4.6.1.1]
* VGlut (105561907): MFS transporter, ACS family, solute carrier family 17 (sodium-dependent inorganic phosphate cotransporter), member 6/7/8 [K12302]
* MFS18 (105557388): MFS transporter, ACS family, solute carrier family 17 (sodium-dependent inorganic phosphate cotransporter), member 9 [K12303]
* 105559271: high-affinity choline transporter 1-like isoform X1 [K14387]
* VAChT (105569891): MFS transporter, DHA1 family, solute carrier family 18 (vesicular acetylcholine transporter), member A3 [K14636]
* VGAT (105570457): solute carrier family 32 (vesicular inhibitory amino acid transporter) [K15015]
